Salicylate biosynthesis

Organism: Oryza meridionalis
Source: Plant Reactome R-OME-1119261; GO: salicylic acid biosynthetic process (GO:0009697)

Inferred computationally, by protein orthology, from the curated rice pathway; names of forms and residue numbers follow that pathway's proteins.

Part of: Secondary metabolism

Steps:

Reaction 1: Phenylalanine ammonia-lyase
Reaction: L-Phe -> NH3 + trans-cinnamate
Takes place in: cytosol
Catalyst: phenylalanine ammonia-lyase, phenylalanine ammonia-lyase activity (EC 4.3.1.24)
Where:
  L-Phe = L-phenylalanine zwitterion
  trans-cinnamate = trans-cinnamic acid
  phenylalanine ammonia-lyase = any of OMERI04G15700, OMERI02G24250, OMERI02G24240, OMERI04G15720, OMERI02G24220, OMERI02G24230, OMERI12G09850, OMERI05G15010, OMERI07G12970
Follows, from another pathway: aromatic amino acid transferase (in Phenylalanine biosynthesis I)
Leads on, in another pathway, to: Trans-cinnamate 4-monooxygenase (in Phenylpropanoid biosynthesis, initial reactions)

Genes (9): OMERI02G24220, OMERI02G24230, OMERI02G24240, OMERI02G24250, OMERI04G15700, OMERI04G15720, OMERI05G15010, OMERI07G12970, OMERI12G09850